# Ascorbate and aldarate metabolism - Micrococcus yunnanensis
KEGG pathway myu00053
Organism: Micrococcus yunnanensis (Prokaryotes > Bacteria > Actinomycetota > Micrococcus)
Genes are placed on KEGG's reference pathway by orthology. The organism may not use every step.
Only part of this genome's gene assignments is listed here.
Class: Metabolism > Carbohydrate metabolism

[Reactions]
UDP-glucose => UDP-glucuronate. UDP-glucose + H2O + 2 NAD+ <=> UDP-glucuronate + 2 NADH + 2 H+ (R00286, EC 1.1.1.22). Catalysed by UDPglucose 6-dehydrogenase: M8233_04095.
D-Glucuronolactone <=> D-Glucarate. D-Glucuronolactone + NAD+ + 2 H2O <=> D-Glucarate + NADH + H+ (R02957, EC 1.2.1.3). Catalysed by aldehyde dehydrogenase (NAD+): M8233_00245.
2,5-Dioxopentanoate <=> 2-Oxoglutarate. 2,5-Dioxopentanoate + NADP+ + H2O <=> 2-Oxoglutarate + NADPH + H+ (R00264, EC 1.2.1.3). Catalysed by aldehyde dehydrogenase (NAD+): M8233_00245.
